One subsystem of EMBL GEMs Agrobacterium albertimagni AOL15, a genome-scale metabolic model of Agrobacterium albertimagni AOL15: 114 reactions and 96 genes.
The model file names no subsystems; reactions are grouped by the subsystem or pathway that their identifiers have in BiGG, VMH, KEGG or MetaCyc, so a group may be only a fragment of its pathway.

- H2O + 2-Hydroxyhepta-2-4-dienedioate => 2,4-Dihydroxyhept-2-enedioate in the cytosol. 2hh24dd hydratase, no gene assigned.
- 2,4-Dihydroxyhept-2-enedioate => Pyruvate + Succinic semialdehyde in the cytosol. 2,4-dihydroxyhept-2-ene-1,7-dioic acid aldolase (EC 4.1.2.52), encoded by WP_006726799.1.
- 2-Dehydro-3-deoxy-D-galactonate 6-phosphate <=> Glyceraldehyde 3-phosphate + Pyruvate in the cytosol. 2-dehydro-3-deoxy-6-phosphogalactonate aldolase (EC 4.1.2.55), encoded by WP_006724253.1.
- Methylisocitrate <=> Pyruvate + Succinate in the cytosol. Methylisocitrate lyase (EC 4.1.3.30), encoded by WP_006724944.1.
- Succinyl-CoA + 3-Methylbutanoic acid <=> Succinate + Isovaleryl-CoA in the cytosol. 3-oxoacid CoA-transferase (Succinyl-CoA: 3-methylbutanoate), no gene assigned.
- 4-Methyl-2-oxopentanoate + CoA + Ferredoxin (oxidized form 4:2) <=> CO2 + H+ + Isovaleryl-CoA + Ferredoxin (reduced form 4:2) in the cytosol. 4-methyl-2-oxopentaoate dehydrogenase (ferredoxin), no gene assigned.
- 3-Methyl-2-oxobutanoate + CoA + Ferredoxin (oxidized form 4:2) <=> CO2 + H+ + Isobutyryl-CoA + Ferredoxin (reduced form 4:2) in the cytosol. 3-methyl-2-oxobutanoate dehydrogenase (ferredoxin), no gene assigned.
- 5-Dehydro-D-gluconate + H+ + NADPH <=> D-Gluconate + NADP+ in the cytosol. 5-dehydro-D-gluconate reductase (EC 1.1.1.69), encoded by WP_006726320.1.
- ATP + D-Gluconate => 6-Phospho-D-gluconate + ADP + H+ in the cytosol. Gluconokinase (EC 2.7.1.12), encoded by WP_006726443.1.
- D-Ribulose 5-phosphate <=> D-Arabinose 5-phosphate in the cytosol. Arabinose-5-phosphate isomerase (EC 5.3.1.13), encoded by WP_006726900.1.
- N-acetylmuramate 6-phosphate + H2O => N-Acetyl-D-glucosamine 6-phosphate + D-Lactate in the cytosol. N-acetylmuramate 6-phosphate hydrolase (EC 4.2.1.126), no gene assigned.
- N-Acetyl-D-glucosamine 6-phosphate + H2O => Acetate + D-Glucosamine 6-phosphate in the cytosol. N-acetylglucosamine-6-phosphate deacetylase (EC 3.5.1.25), encoded by WP_006724768.1.
- N-Acetyl-D-mannosamine 6-phosphate <=> N-Acetyl-D-glucosamine 6-phosphate in the cytosol. N-acetylmannosamine 6-phosphate epimerase (EC 5.1.3.9), no gene assigned.
- N-Acetylneuraminate => N-Acetyl-D-mannosamine + Pyruvate in the cytosol. N-Acetylneuraminate lyase (EC 4.1.3.3), no gene assigned.
- N-Acetyl-D-mannosamine + ATP => N-Acetyl-D-mannosamine 6-phosphate + ADP + H+ in the cytosol. N-acetyl-D-mannosamine kinase (EC 2.7.1.60), encoded by WP_006725891.1.
- Adenosine + H2O => Adenine + D-Ribose in the cytosol. Adenosine hydrolase (EC 3.2.2.8), encoded by WP_006728512.1.
- ATP + D-Ribose => ADP + H+ + Alpha-D-Ribose 5-phosphate in the cytosol. Ribokinase (EC 2.7.1.15), encoded by WP_006728017.1 or WP_006728241.1.
- Alpha-D-Ribose 1-phosphate <=> Alpha-D-Ribose 5-phosphate in the cytosol. Phosphopentomutase (EC 5.4.2, 5.4.2.2, 5.4.2.7), encoded by WP_006725190.1 or WP_006726929.1.
- D-Glyceraldehyde + H+ + NADH <=> Glycerol + NAD+ in the cytosol. Alcohol dehydrogenase (glycerol) (EC 1.1.1.72), encoded by WP_006726211.1 or WP_006728340.1.
- ATP + Glycerol => ADP + Glycerol 3-phosphate + H+ in the cytosol. Glycerol kinase (EC 2.7.1.30), encoded by WP_006725290.1.
- Glycerol 3-phosphate + NADP+ <=> Dihydroxyacetone phosphate + H+ + NADPH in the cytosol. Glycerol-3-phosphate dehydrogenase (NADP) (EC 1.1.1.94), encoded by WP_006724450.1.
- L-Rhamnulose 1-phosphate <=> Dihydroxyacetone phosphate + L-Lactaldehyde in the cytosol. Rhamnulose-1-phosphate aldolase (EC 4.1.2.19), no gene assigned.
- H2O + L-Lactaldehyde + NAD+ => 2 H+ + L-Lactate + NADH in the cytosol. Lactaldehyde dehydrogenase (EC 1.2.1.22), encoded by WP_006724484.1 or WP_006725595.1 or WP_006726211.1.
- H+ + L-Lactaldehyde + NADH <=> (S)-Propane-1,2-diol + NAD+ in the cytosol. Lacaldehyde reductase (S-propane-1,2-diol forming) (EC 1.1.1.77), encoded by WP_040299602.1.
- Glycerol 3-phosphate + H2O => Glycerol + Phosphate in the cytosol. Glycerol-3-phosphatase (EC 3.1.3.21), encoded by WP_083872838.1.
- NAD+ + Butanol <=> Butanal + H+ + NADH in the cytosol. Alcohol dehydrogenase (butanol) (EC 1.1.1, 1.1.1.-), encoded by WP_006728340.1.
- H2O + NADP+ + Propanal => 2 H+ + NADPH + Propionate (n-C3:0) in the cytosol. Aldehyde dehydrogenase (propanal, NADP), encoded by WP_006725595.1.
- ATP + CoA + Propionate (n-C3:0) => ADP + Phosphate + Propanoyl-CoA in the cytosol. Acetate-CoA ligase (ADP-forming) (EC 6.2.1.13), encoded by WP_006724229.1.
- H2O + Oxaloacetate + Propanoyl-CoA => 2-Methylcitrate + CoA + H+ in the cytosol. 2-methylcitrate synthase (EC 2.3.3.5), no gene assigned.
- 2-Methylcitrate => Cis-2-Methylaconitate + H2O in the cytosol. 2-methylcitrate dehydratase (EC 4.2.1.79), no gene assigned.
- Cis-2-Methylaconitate + H2O <=> Methylisocitrate in the cytosol. 2-methylisocitrate dehydratase (EC 4.2.1.99), encoded by WP_006724255.1.
- Phosphate + Propanoyl-CoA => CoA + Propanoyl phosphate in the cytosol. Phosphate acetyltransferase (EC 2.3.1.8), no gene assigned.
- ADP + Propanoyl phosphate <=> ATP + Propionate (n-C3:0) in the cytosol. Propionate kinase (EC 2.7.2.15), encoded by WP_006727038.1.
- D-Altronate => 2-Dehydro-3-deoxy-D-gluconate + H2O in the cytosol. Altronate hydrolase (EC 4.2.1.7), encoded by WP_006724373.1.
- 2-Dehydro-3-deoxy-D-gluconate + ATP => 2-Dehydro-3-deoxy-D-gluconate 6-phosphate + ADP + H+ in the cytosol. 2-dehydro-3-deoxygluconokinase (EC 2.7.1.45), encoded by WP_006727892.1.
- D Arabinose <=> D-Ribulose in the cytosol. L-fucose isomerase (EC 5.3.1.3), encoded by WP_006724957.1.
- L-Arabinose <=> L-Ribulose in the cytosol. L-arabinose isomerase (EC 5.3.1.4), no gene assigned.
- ATP + L-Ribulose => ADP + H+ + L-Ribulose 5-phosphate in the cytosol. L-ribulokinase (L-ribulose) (EC 2.7.1.16), no gene assigned.
- L-Ribulose 5-phosphate <=> D-Xylulose 5-phosphate in the cytosol. L-ribulose-phosphate 4-epimerase (EC 5.1.3.4), encoded by WP_006728646.1.
- H2O + Cyclic diguanosine monophosphate => H+ + 5-Phosphoguanylyl(3->5)guanosine in the cytosol. 3,5-cyclic-nucleotide phosphodiesterase, encoded by WP_006724103.1 or WP_006724717.1 or WP_006725413.1 or WP_006725665.1 or WP_006725992.1 or WP_006727233.1.
- Cytidine + H2O => Cytosine + D-Ribose in the cytosol. Cytidine hydrolase (EC 3.2.2.8), encoded by WP_006725464.1 or WP_006728512.1.
- Dihydroxyacetone + Phosphoenolpyruvate => Dihydroxyacetone phosphate + Pyruvate in the cytosol. Dihydroxyacetone phosphotransferase (EC 2.7.1.121), encoded by WP_006724186.1 and WP_006728330.1 and WP_006728331.1 and WP_006728732.1.
- D-tartrate => H2O + Oxaloacetate in the cytosol. D(-)-tartrate dehydratase (EC 4.2.1.81), encoded by WP_006726064.1.
- H2O + Sucrose 6-phosphate => D-Fructose + D-Glucose 6-phosphate in the cytosol. Beta-fructofuranosidase (EC 3.2.1.26), encoded by WP_006727925.1.
- ATP + D-Fructose => ADP + D-Fructose 6-phosphate + H+ in the cytosol. Hexokinase (D-fructose:ATP) (EC 2.7.1.4), encoded by WP_006725239.1 or WP_006727976.1.
- D-Mannose 6-phosphate <=> D-Fructose 6-phosphate in the cytosol. Mannose-6-phosphate isomerase (EC 5.3.1.8), no gene assigned.
- NAD+ + D-Sorbitol 6-phosphate <=> D-Fructose 6-phosphate + H+ + NADH in the cytosol. Sorbitol-6-phosphate dehydrogenase (EC 1.1.1.140), encoded by WP_006728181.1.
- D-Glucose <=> D-Fructose in the cytosol. Xylose isomerase (EC 5.3.1.5), encoded by WP_006726994.1.
- Fructoselysine Phosphate + H2O <=> D-Glucose 6-phosphate + L-Lysine in the cytosol. Fructoselysine phosphate deglycase, encoded by WP_006724090.1.
- D-Glucose 1-phosphate <=> D-Glucose 6-phosphate in the cytosol. Phosphoglucomutase (EC 5.4.2.5), encoded by WP_006728083.1 or WP_083872838.1.
- D-Glucose 6-phosphate + UDPglucose => H+ + Alpha,alpha'-Trehalose 6-phosphate + UDP in the cytosol. Alpha,alpha-trehalose-phosphate synthase (UDP-forming) (EC 2.4.1.15), no gene assigned.
- H2O + Alpha,alpha'-Trehalose 6-phosphate => D-Glucose 6-phosphate + D-Glucose in the cytosol. Trehalose-6-phosphate hydrolase (EC 3.2.1.93), encoded by WP_006725725.1.
- Formyl-CoA + Oxalate <=> Formate + Oxalyl-CoA in the cytosol. Formyl-CoA Transferase (EC 2.8.3.16), encoded by WP_006728351.1.
- ATP + Fructoselysine => ADP + Fructoselysine Phosphate + H+ in the cytosol. Fructoselysine Kinase, encoded by WP_006724091.1.
- Glycerol 2-phosphate + H2O => Glycerol + Phosphate in the cytosol. Glycerol-2-phosphate phosphatase (EC 3.1.3.19), encoded by WP_006726863.1.
- D-Galactarate => 5-Dehydro-4-deoxy-D-glucarate + H2O in the cytosol. Galactarate dehydratase (EC 4.2.1.42), encoded by WP_006724373.1.
- 5-Dehydro-4-deoxy-D-glucarate => 2-Hydroxy-3-oxopropanoate + Pyruvate in the cytosol. 5-dehydro-4-deoxyglucarate aldolase (EC 4.1.2.20), encoded by WP_006726799.1.
- Hydroxypyruvate <=> 2-Hydroxy-3-oxopropanoate in the cytosol. Hydroxypyruvate isomerase (EC 5.3.1.22), encoded by WP_006728322.1.
- 2-Hydroxy-3-oxopropanoate + H+ + NADH <=> (R)-Glycerate + NAD+ in the cytosol. Tartronate semialdehyde reductase (EC 1.1.1.60), encoded by WP_006727325.1 or WP_006728197.1.
- L-Galactonate + NAD+ => H+ + NADH + D-Tagaturonate in the cytosol. L-galactonate oxidoreductase (EC 1.1.1.), encoded by WP_006724367.1.
- D-Altronate + NAD+ <=> H+ + NADH + D-Tagaturonate in the cytosol. Tagaturonate reductase (EC 1.1.1.58), encoded by WP_006724375.1.
- D-Galactonate => 2-Dehydro-3-deoxy-D-galactonate + H2O in the cytosol. Galactonate dehydratase (EC 4.2.1.6), encoded by WP_006724253.1 or WP_006725896.1.
- 2-Dehydro-3-deoxy-D-galactonate + ATP => 2-Dehydro-3-deoxy-D-galactonate 6-phosphate + ADP + H+ in the cytosol. 2-dehydro-3-deoxygalactonokinase (EC 2.7.1.58), encoded by WP_006724252.1.
- H2O + Melibiose => D-Galactose + D-Glucose in the cytosol. A-galactosidase (melibiose) (EC 3.2.1.22), encoded by WP_006724054.1 or WP_006724060.1 or WP_006724380.1.
- ATP + D-Galactose <=> ADP + Alpha-D-Galactose 1-phosphate + H+ in the cytosol. Galactokinase (EC 2.7.1.6), no gene assigned.
- D-Glucuronate <=> D-Fructuronate in the cytosol. Glucuronate isomerase (D-glucuronate) (EC 5.3.1.12), no gene assigned.
- D-Mannonate + NAD+ <=> D-Fructuronate + H+ + NADH in the cytosol. Mannonate oxidoreductase (EC 1.1.1.57), encoded by WP_006725313.1 or WP_006725366.1.
- ATP + D-Mannose => ADP + H+ + D-Mannose 6-phosphate in the cytosol. Hexokinase (D-mannose:ATP) (EC 2.7.1.7), no gene assigned.
- D-Mannose 1-phosphate <=> D-Mannose 6-phosphate in the cytosol. Phosphomannomutase (EC 5.4.2.8), encoded by WP_006725280.1.
- H+ + Hydroxypyruvate + NADH => (R)-Glycerate + NAD+ in the cytosol. Hydroxypyruvate reductase (NADH) (EC 1.1.1.81), encoded by WP_006724666.1 or WP_006725208.1 or WP_006725237.1 or WP_006726812.1.
- H+ + Hydroxypyruvate + NADPH => (R)-Glycerate + NADP+ in the cytosol. Hydroxypyruvate reductase (NADPH) (EC 1.1.1.81), encoded by WP_006725208.1.
- 5-Dehydro-D-gluconate + H+ + NADH <=> L-Idonate + NAD+ in the cytosol. L-idonate 5-dehydrogenase (EC 1.1.1.366), encoded by WP_006725364.1.
- 5-Dehydro-D-gluconate + H+ + NADPH => L-Idonate + NADP+ in the cytosol. L-indonate 5-dehydrogenase (NADP) (EC 1.1.1.264), encoded by WP_006725364.1.
- Myo-Inositol + NADP+ <=> H+ + NADPH + 2-Inosose in the cytosol. Ketoinositol reductase, encoded by WP_006724699.1 or WP_006727092.1.
- H2O + Lactose => D-Galactose + D-Glucose in the cytosol. B-galactosidase (EC 3.2.1.23), encoded by WP_006724382.1.
- D-Malate + NAD+ => CO2 + NADH + Pyruvate in the cytosol. Malate decarboxylating oxidoreductase (decarboxylating) (EC 1.1.1.83), no gene assigned.
- H2O + Maltoheptaose => D-Glucose + Maltohexaose in the cytosol. Maltodextrin glucosidase (maltoheptaose) (EC 3.2.1.20), encoded by WP_006725725.1.
- H2O + Maltohexaose => D-Glucose + Maltopentaose in the cytosol. Maltodextrin glucosidase (maltohexaose) (EC 3.2.1.20), encoded by WP_006725725.1.
- H2O + Maltopentaose => D-Glucose + Maltotetraose in the cytosol. Maltodextrin glucosidase (maltopentaose) (EC 3.2.1.74), encoded by WP_006725725.1.
- H2O + Maltotetraose => D-Glucose + Maltotriose in the cytosol. Maltodextrin glucosidase (maltotetraose), encoded by WP_006725725.1.
- H2O + Maltotriose => D-Glucose + Maltose in the cytosol. Maltodextrin glucosidase (maltotriose) (EC 3.2.1.20), encoded by WP_006725725.1.
- Trehalose <=> Maltose in the cytosol. Maltose trehalose isomerase (EC 5.4.99.16), no gene assigned.
- Maltotetraose => Maltosyltrehalose in the cytosol. Maltooligosyltrehalose synthase (maltotetraose), encoded by WP_006724705.1.
- H2O + Maltosyltrehalose => Maltose + Trehalose in the cytosol. Maltooligosyltrehalose trehalohydrolase (maltosyltrehalose), encoded by WP_006724854.1.
- Maltopentaose => Maltotriosyltrehalose in the cytosol. Maltooligosyltrehalose synthase (maltopentaose), encoded by WP_006724705.1.
- H2O + Maltotriosyltrehalose => Maltotriose + Trehalose in the cytosol. Maltooligosyltrehalose trehalohydrolase (maltotriosyltrehalose), encoded by WP_006724854.1.
- Maltohexaose => Maltotetraosyltrehalose in the cytosol. Maltooligosyltrehalose synthase (maltohexaose), encoded by WP_006724705.1.
- H2O + Maltotetraosyltrehalose => Maltotetraose + Trehalose in the cytosol. Maltooligosyltrehalose trehalohydrolase (maltotetraosyltrehalose), encoded by WP_006724854.1.
- Succinyl-CoA => (S)-Methylmalonyl-CoA in the cytosol. Methylmalonyl-CoA mutase, encoded by WP_006724680.1.
- (R)-Methylmalonyl-CoA <=> (S)-Methylmalonyl-CoA in the cytosol. Methylmalonyl-CoA epimerase (EC 5.1.99.1), encoded by WP_006727586.1.
- Succinyl-CoA => (R)-Methylmalonyl-CoA in the cytosol. Methylmalonyl-CoA mutase (EC 5.4.99.2), encoded by WP_006724680.1.
- D-Mannonate => 2-Dehydro-3-deoxy-D-gluconate + H2O in the cytosol. D-mannonate hydrolyase (EC 4.2.1.8), encoded by WP_006725365.1.
- Maltoheptaose => Maltopentaosyltrehalose in the cytosol. Maltooligosyltrehalose synthase (maltoheptaose), encoded by WP_006724705.1.
- H2O + Maltopentaosyltrehalose => Maltopentaose + Trehalose in the cytosol. Maltooligosyltrehalose trehalohydrolase (maltopentaosyltrehalose), encoded by WP_006724854.1.
- 2-Phosphoglycolate + H2O => Glycolate + Phosphate in the cytosol. Phosphoglycolate phosphatase (EC 3.1.3.18), encoded by WP_006725314.1 or WP_006726068.1 or WP_006726616.1.
- Glycolate + Ubiquinone-8 => Glyoxylate + Ubiquinol-8 in the cytosol. Glycolate oxidase, encoded by WP_006726570.1 and WP_006726571.1 and WP_006726573.1.
- Glycolate + Menaquinone 8 => Glyoxylate + Menaquinol 8 in the cytosol. Glycolate oxidase, encoded by WP_006726570.1 and WP_006726571.1 and WP_006726573.1.
- 2-Demethylmenaquinone 8 + Glycolate => 2-Demethylmenaquinol 8 + Glyoxylate in the cytosol. Glycolate oxidase, encoded by WP_006726570.1 and WP_006726571.1 and WP_006726573.1.
- 2-Deoxy-D-ribose 1-phosphate <=> 2-Deoxy-D-ribose 5-phosphate in the cytosol. Phosphopentomutase 2 (deoxyribose) (EC 5.4.2.7), encoded by WP_006725190.1.
- 2-Deoxy-D-ribose 5-phosphate => Acetaldehyde + Glyceraldehyde 3-phosphate in the cytosol. Deoxyribose-phosphate aldolase (EC 4.1.2.4), encoded by WP_006725185.1.
- Acetaldehyde + H2O + NAD+ => Acetate + 2 H+ + NADH in the cytosol. Aldehyde dehydrogenase (acetaldehyde, NAD) (EC 1.2.1.5), encoded by WP_006724251.1 or WP_006725595.1 or WP_006728151.1.
- Acetaldehyde + H2O + NADP+ => Acetate + 2 H+ + NADPH in the cytosol. Aldehyde dehydrogenase (acetaldehyde, NADP) (EC 1.2.1.5), encoded by WP_006725595.1.
- L-Rhamnose <=> L-Rhamnulose in the cytosol. L-rhamnose isomerase (EC 5.3.1.14), encoded by WP_006728179.1.
- ATP + L-Rhamnulose => ADP + H+ + L-Rhamnulose 1-phosphate in the cytosol. Rhamnulokinase (EC 2.7.1.5), no gene assigned.
- H2O + Sucrose => D-Fructose + D-Glucose in the cytosol. Sucrose hydrolyzing enzyme (EC 3.2.1.48), encoded by WP_006725725.1 or WP_006727925.1.
- 2-Oxoglutarate + O2 + Taurine => Aminoacetaldehyde + CO2 + H+ + Sulfite + Succinate in the cytosol. Taurine dioxygenase (EC 1.14.11.17), encoded by WP_006724067.1.
- UDPglucose <=> UDPgalactose in the cytosol. UDPglucose 4-epimerase (EC 5.1.3.2), encoded by WP_006725783.1 or WP_006726253.1 or WP_006727241.1 or WP_006727920.1.
- H2O + Uridine => D-Ribose + Uracil in the cytosol. Uridine hydrolase (EC 3.2.2.3), encoded by WP_006725464.1 or WP_006728512.1.
- D-Xylose <=> D-Xylulose in the cytosol. Xylose isomerase (EC 5.3.1.5), encoded by WP_006726994.1.
- ATP + D-Xylulose => ADP + H+ + D-Xylulose 5-phosphate in the cytosol. Xylulokinase (EC 2.7.1.17), encoded by WP_006726995.1 or WP_006728188.1.
- Gamma-glutamyl-gamma-butyraldehyde + H2O + NADP+ <=> Gamma-glutamyl-gamma aminobutyric acid + 2 H+ + NADPH in the cytosol. Gamma-glutamyl-gamma aminobutyric acid dehydrogenase (EC 1.2.1.-), no gene assigned.
- Gamma-glutamyl-gamma aminobutyric acid + H2O => 4-Aminobutanoate + L-Glutamate in the cytosol. Gamma-glutamyl-gamma-aminobutyric acid hydrolase (EC 3.5.1.94), no gene assigned.
- ATP + L-Glutamate + Putrescine => ADP + Gamma-glutamyl-putrescine + H+ + Phosphate in the cytosol. Gamma glutamyl putrescine synthase (EC 6.3.1.11), encoded by WP_006726446.1.
- Gamma-glutamyl-putrescine + H2O + O2 => Gamma-glutamyl-gamma-butyraldehyde + Hydrogen peroxide + Ammonium in the cytosol. Gamma glutamyl putrescine oxidase, encoded by WP_006726445.1.

Genes: WP_006726320.1, WP_006726900.1, WP_006724229.1, WP_006728512.1, WP_006724768.1, WP_006726211.1, WP_006728340.1, WP_006724251.1, WP_006725595.1, WP_006728151.1, WP_006724373.1, WP_006725891.1, WP_006724957.1, WP_006724103.1, WP_006724717.1, WP_006725413.1, WP_006725665.1, WP_006725992.1, WP_006727233.1, WP_006725464.1, WP_006724252.1, WP_006727892.1, WP_006724253.1, WP_006724186.1, WP_006728330.1, WP_006728331.1, WP_006728732.1, WP_006726799.1, WP_006725185.1, WP_006726064.1, WP_006727925.1, WP_006728351.1, WP_006724090.1, WP_006724091.1, WP_006726863.1, WP_006724450.1, WP_083872838.1, WP_006724367.1, WP_006725896.1, WP_006724054.1, WP_006724060.1, WP_006724380.1, WP_006726445.1, WP_006726446.1, WP_006726570.1, WP_006726571.1, WP_006726573.1, WP_006725290.1, WP_006726443.1, WP_006725239.1, WP_006727976.1, WP_006728322.1, WP_006724666.1, WP_006725208.1, WP_006725237.1, WP_006726812.1, WP_006725364.1, WP_006724699.1, WP_006727092.1, WP_006724382.1, WP_006724484.1, WP_040299602.1, WP_006725313.1, WP_006725366.1, WP_006724944.1, WP_006724255.1, WP_006725725.1, WP_006727586.1, WP_006724680.1, WP_006725365.1, WP_006724854.1, WP_006724705.1, WP_006725314.1, WP_006726068.1, WP_006726616.1, WP_006728083.1, WP_006725280.1, WP_006727038.1, WP_006725190.1, WP_006726929.1, WP_006728017.1, WP_006728241.1, WP_006728646.1, WP_006728179.1, WP_006728181.1, WP_006724375.1, WP_006724067.1, WP_006727325.1, WP_006728197.1, WP_006725783.1, WP_006726253.1, WP_006727241.1, WP_006727920.1, WP_006726994.1, WP_006726995.1, WP_006728188.1

Subsystem: Alternate Carbon Metabolism